Organism: Cutaneotrichosporon oleaginosum. Proteins placed by automatic annotation (unreviewed entries).

Sub-pathway: phosphatidylethanolamine from CDP-diacylglycerol
Step 2 of 2: phosphatidylserine decarboxylase (EC 4.1.1.65). Genes: PSD1 (CC85DRAFT_283800, A0A0J1B908)
  a 1,2-diacyl-sn-glycero-3-phospho-L-serine + H(+) = a 1,2-diacyl-sn-glycero-3-phosphoethanolamine + CO2 [RHEA:20828]

Not placed at a step:
Other members. Genes: CC85DRAFT_261428 (A0A0J0XKS6), CC85DRAFT_284571 (A0A0J0XQS6)

Pathway: phosphatidylethanolamine biosynthesis (phospholipid metabolism) in Cutaneotrichosporon oleaginosum.
